Pathway: Fatty acid elongation - Plasmodium cynomolgi
KEGG pathway pcy00062
Organism: Plasmodium cynomolgi (Eukaryotes > Protists > Alveolates > Apicomplexans)
Genes are placed on KEGG's reference pathway by orthology. The organism may not use every step.
Class: Metabolism > Lipid metabolism

Reactions
- Malonyl-CoA + Very-long-chain acyl-CoA => Very-long-chain 3-oxoacyl-CoA. Very-long-chain acyl-CoA + Malonyl-CoA <=> Very-long-chain 3-oxoacyl-CoA + CO2 + CoA (R10825, EC 2.3.1.199). Catalysed by elongation of very long chain fatty acids protein 6: PCYB_021500; elongation of very long chain fatty acids protein 4: PCYB_115050.
- Very-long-chain 3-oxoacyl-CoA => Very-long-chain (3R)-3-hydroxyacyl-CoA. Very-long-chain (3R)-3-hydroxyacyl-CoA + NADP+ <=> Very-long-chain 3-oxoacyl-CoA + NADPH + H+ (R10826, EC 1.1.1.330). Catalysed by 17beta-estradiol 17-dehydrogenase / very-long-chain 3-oxoacyl-CoA reductase: PCYB_053540.
- Very-long-chain (3R)-3-hydroxyacyl-CoA => Very-long-chain trans-2,3-dehydroacyl-CoA. Very-long-chain (3R)-3-hydroxyacyl-CoA <=> Very-long-chain trans-2,3-dehydroacyl-CoA + H2O (R10827, EC 4.2.1.134). Catalysed by very-long-chain (3R)-3-hydroxyacyl-CoA dehydratase: PCYB_123100.
